Phototransduction - fly - Colletes gigas
KEGG pathway cgig04745
Organism: Colletes gigas (Eukaryotes > Animals > Insects > Hymenoptera)
Projected from a reference pathway through KEGG orthologs, so not all of it need apply to this organism.
Class: Organismal Systems > Sensory system

Phototransduction is the process that converts the signal of light (photons) into a change of membrane potential in photoreceptor cells. Drosophila visual signaling is initiated with the activation of rhodopsin by light. Rhodopsin is composed of a protein, opsin, covalently linked to a chromophore, 3-hydroxy-11-cis-retinal. Upon absorption of a light photon the chromophore is isomerized from the 11-cis to the all-trans configuration which induces a structural change that activates the opsin. This photoconversion activates heterotrimeric Gq protein via GTP-GDP exchange, releasing the G(alpha)q subunit. G(alpha)q activates PLC, generating InsP3 and DAG from PIP2. DAG may further release polyunsaturated fatty acids (PUFAs) via action of DAG lipase. This reaction leads to the opening of cation-selective channels (trp and trpl genes) and causes the depolarization of the photoreceptor cells. The transduction proteins rhodopsin, G(alpha)q, PLC, PKC, TRP, and TRPL are coordinated by a polymer of INAD scaffold proteins.

Interactions and regulation (reference wiring, genes placed by orthology)
- Key: -> activation, -| inhibition, => induced expression, =| repressed expression, --- binding, -+- dissociation, ..> indirect effect, -/- lost interaction, ... state change.
- 122395945 [CALM]/122403404 [CALM]/122405357 [CALM] --- ninaC/122397068 [MYO3]
- ninaC/122397068 [MYO3] --- Arp1
- Arr2 --- ninaC/122397068 [MYO3]
- Galphaq/Ggamma30A -> Plc21C/norpA/122396691 [PLCB]
- Plc21C/norpA/122396691 [PLCB] -> Diacylglycerol; D-myo-Inositol 1,4,5-trisphosphate
- Diacylglycerol -> Pkc53E
- D-myo-Inositol 1,4,5-trisphosphate -> Itpr
- CaMKII -| Arr2 (phosphorylation)
- Calcium cation -> Pkc53E
- Calcium cation --- 122395945 [CALM]/122403404 [CALM]/122405357 [CALM]
- Arr2 ... Arr2

Genes
- Gprk1 (122396225): G protein-coupled receptor kinase 1 isoform X1 [K00910; EC 2.7.11.15]
- 122395945: calmodulin [K02183]
- 122403404: calmodulin-beta-like isoform X1 [K02183]
- 122405357: calmodulin-like protein 4 [K02183]
- Pkc53E (122397257): protein kinase C, brain isozyme isoform X1 [K02677; EC 2.7.11.13]
- CaMKII (122396323): calcium/calmodulin-dependent protein kinase type II subunit beta isoform X1 [K04515; EC 2.7.11.17]
- Ggamma30A (122402102): guanine nucleotide-binding protein G(I)/G(S)/G(O) subunit gamma-13 [K04547]
- Galphaq (122404905): guanine nucleotide-binding protein G(q) subunit alpha isoform X1 [K04634]
- Itpr (122397729): inositol 1,4,5-triphosphate receptor type 1 [K04958]
- Arp1 (122402745): actin-5C [K05692]
- 122396691: 1-phosphatidylinositol 4,5-bisphosphate phosphodiesterase-like isoform X1 [K05858; EC 3.1.4.11]
- Plc21C (122397103): 1-phosphatidylinositol 4,5-bisphosphate phosphodiesterase classes I and II [K05858; EC 3.1.4.11]
- norpA (122402283): 1-phosphatidylinositol 4,5-bisphosphate phosphodiesterase [K05858; EC 3.1.4.11]
- 122397068: myosin-IIIb-like isoform X1 [K08834; EC 2.7.11.1]
- ninaC (122399834): neither inactivation nor afterpotential protein C isoform X1 [K08834; EC 2.7.11.1]
- trpl (122396147): transient-receptor-potential-like protein [K13803]
- Arr2 (122399528): arrestin-2 [K13805]
- 122402290: diacylglycerol lipase-beta-like isoform X1 [K13806; EC 3.1.1.116]
- inaE (122403301): diacylglycerol lipase-alpha [K13806; EC 3.1.1.116]
